A KEGG organism pathway
Organism: Cyanistes caeruleus (blue tit) (Eukaryotes > Animals > Birds > Passeriformes)
The steps and any description are KEGG's general ones. This genome's genes are matched to them by orthology.

[Reaction sequence 1]
1) 3-Phospho-D-glycerate <=> 3-Phosphonooxypyruvate. 3-Phospho-D-glycerate + NAD+ <=> 3-Phosphonooxypyruvate + NADH + H+ (R01513, EC 1.1.1.95). Catalysed by D-3-phosphoglycerate dehydrogenase / 2-oxoglutarate reductase: PHGDH (111932501).
2) 3-Phosphonooxypyruvate <=> O-Phospho-L-serine. O-Phospho-L-serine + 2-Oxoglutarate <=> 3-Phosphonooxypyruvate + L-Glutamate (R04173, EC 2.6.1.52). Catalysed by phosphoserine aminotransferase: PSAT1 (111940598).
3) O-Phospho-L-serine => L-Serine. O-Phospho-L-serine + H2O <=> L-Serine + Orthophosphate (R00582, EC 3.1.3.3). Catalysed by phosphoserine phosphatase: PSPH (111937723).

[Reaction sequence 2]
1) Choline => Betaine aldehyde. Choline + Acceptor <=> Betaine aldehyde + Reduced acceptor (R01025, EC 1.1.99.1). Catalysed by choline dehydrogenase: CHDH (111935127).
2) Betaine aldehyde => Betaine. Betaine aldehyde + NAD+ + H2O <=> Betaine + NADH + 2 H+ (R02565, EC 1.2.1.8). Catalysed by aldehyde dehydrogenase family 7 member A1: ALDH7A1 (111941214). Alternatively: Betaine aldehyde + NADP+ + H2O <=> Betaine + NADPH + 2 H+ (R02566, EC 1.2.1.8). Catalysed by aldehyde dehydrogenase family 7 member A1: ALDH7A1.

[Reaction sequence 3]
1) Glycine + Lipoylprotein <=> [Protein]-S8-aminomethyldihydrolipoyllysine + CO2 (R03425, EC 1.4.4.2). Catalysed by glycine cleavage system P protein (glycine dehydrogenase): GLDC (111940850).
2) [Protein]-S8-aminomethyldihydrolipoyllysine + Tetrahydrofolate <=> Dihydrolipoylprotein + 5,10-Methylenetetrahydrofolate + Ammonia (R04125, EC 2.1.2.10). Catalysed by glycine cleavage system T protein (aminomethyltransferase): AMT (111943112).
3) Dihydrolipoylprotein => Lipoylprotein. Dihydrolipoylprotein + NAD+ <=> Lipoylprotein + NADH + H+ (R03815, EC 1.8.1.4). Catalysed by dihydrolipoyl dehydrogenase: DLD (111923058).
4) From the substrate of step 2: Glycine + Tetrahydrofolate => Ammonia + 5,10-Methylenetetrahydrofolate. Glycine + Tetrahydrofolate + NAD+ <=> 5,10-Methylenetetrahydrofolate + Ammonia + CO2 + NADH + H+ (R01221, EC 1.4.1.27). Catalysed by glycine cleavage system P protein (glycine dehydrogenase): GLDC; dihydrolipoyl dehydrogenase: DLD; glycine cleavage system T protein (aminomethyltransferase): AMT; glycine cleavage system H protein: GCSH (111934747).

[Reaction sequence 4]
1) Betaine => N,N-Dimethylglycine. Betaine + L-Homocysteine <=> N,N-Dimethylglycine + L-Methionine (R02821, EC 2.1.1.5). Catalysed by betaine-homocysteine S-methyltransferase: 111941401.
2) N,N-Dimethylglycine => Sarcosine. N,N-Dimethylglycine + Tetrahydrofolate + Electron-transferring flavoprotein <=> Sarcosine + 5,10-Methylenetetrahydrofolate + Reduced electron-transferring flavoprotein (R01565, EC 1.5.8.4). Catalysed by dimethylglycine dehydrogenase: DMGDH (111941402).
3) Sarcosine => Glycine. Sarcosine + Tetrahydrofolate + Electron-transferring flavoprotein <=> Glycine + 5,10-Methylenetetrahydrofolate + Reduced electron-transferring flavoprotein (R00611, EC 1.5.8.3). Catalysed by sarcosine dehydrogenase: SARDH (111937046).

[Reaction sequence 5]
1) L-Serine + L-Homocysteine => L-Cystathionine. L-Serine + L-Homocysteine <=> L-Cystathionine + H2O (R01290, EC 4.2.1.22). Catalysed by cystathionine beta-synthase: 111927493, 111927519.
2) L-Cystathionine <=> L-Cysteine. L-Cystathionine + H2O <=> L-Cysteine + Ammonia + 2-Oxobutanoate (R01001, EC 4.4.1.1). Catalysed by cystathionine gamma-lyase: CTH (111932882), 111932942.

[Reaction sequence 6]
1) L-Arginine => Guanidinoacetate. L-Arginine + Glycine <=> L-Ornithine + Guanidinoacetate (R00565, EC 2.1.4.1). Catalysed by glycine amidinotransferase: GATM (111934089).
2) Guanidinoacetate => Creatine. S-Adenosyl-L-methionine + Guanidinoacetate <=> S-Adenosyl-L-homocysteine + Creatine (R01883, EC 2.1.1.2). Catalysed by guanidinoacetate N-methyltransferase: GAMT (111940328).
3) Creatine => Phosphocreatine. ATP + Creatine <=> ADP + Phosphocreatine (R01881, EC 2.7.3.2). Catalysed by creatine kinase: CKB (111929780), CKMT1A (111933937), CKMT2 (111941577); creatine kinase M-type: CKM (111942860).
4) Phosphocreatine => Creatinine. Phosphocreatine <=> Creatinine + Orthophosphate (R07420). Non-enzymatic.

[Reaction sequence 7 (genes listed for only part of it)]
1) Betaine => N,N-Dimethylglycine. Reaction R13016. No gene is listed for this step.
2) N,N-Dimethylglycine => Sarcosine. Reaction R01565 (DMGDH), as in step 2 of reaction sequence 4.
3) Sarcosine => Glycine. Sarcosine + H2O + Oxygen <=> Glycine + Formaldehyde + Hydrogen peroxide (R00610, EC 1.5.3.1). Catalysed by sarcosine oxidase / L-pipecolate oxidase: PIPOX (111943549).
4) Glycine <=> L-Serine. 5,10-Methylenetetrahydrofolate + Glycine + H2O <=> Tetrahydrofolate + L-Serine (R00945, EC 2.1.2.1). Catalysed by glycine hydroxymethyltransferase: SHMT1 (111936151).
5) L-Serine => Pyruvate. L-Serine <=> Pyruvate + Ammonia (R00220, EC 4.3.1.19). Catalysed by threonine dehydratase: 111931026.

[Further reactions]
  L-Threonine <=> Glycine. L-Threonine <=> Glycine + Acetaldehyde (R00751, EC 4.1.2.48). Catalysed by threonine aldolase: 111937482.
  Glycine => Glyoxylate. Glycine + H2O + Oxygen <=> Glyoxylate + Ammonia + Hydrogen peroxide (R00366, EC 1.4.3.3). Catalysed by D-amino-acid oxidase: DAO (111936441).
  Glycine <=> Sarcosine. S-Adenosyl-L-methionine + Glycine <=> S-Adenosyl-L-homocysteine + Sarcosine (R00367, EC 2.1.1.20). Catalysed by glycine N-methyltransferase: GNMT (111922583).
  Glycine <=> L-2-Amino-3-oxobutanoic acid. Acetyl-CoA + Glycine <=> CoA + L-2-Amino-3-oxobutanoic acid (R00371, EC 2.3.1.29). Catalysed by glycine C-acetyltransferase: GCAT (111931218).
  Aminoacetone => Methylglyoxal. Aminoacetone + H2O + Oxygen <=> Methylglyoxal + Ammonia + Hydrogen peroxide (R02529, EC 1.4.3.21, 1.4.3.4). Catalysed by monoamine oxidase: 111926687, MAOB (111927140); primary-amine oxidase: AOC3 (111940130), 111940132.
  Glycine <=> Glyoxylate. Glycine + 2-Oxoglutarate <=> Glyoxylate + L-Glutamate (R00372, EC 2.6.1.44). Catalysed by alanine-glyoxylate transaminase / (R)-3-amino-2-methylpropionate-pyruvate transaminase: AGXT2 (111941074); alanine-glyoxylate transaminase / serine-glyoxylate transaminase / serine-pyruvate transaminase: AGXT (111933788).
  Glycine => 5-Aminolevulinate. Succinyl-CoA + Glycine <=> 5-Aminolevulinate + CoA + CO2 (R00830, EC 2.3.1.37). Catalysed by 5-aminolevulinate synthase: ALAS1 (111935158).
  Glycine <=> L-Allothreonine. L-Allothreonine <=> Glycine + Acetaldehyde (R06171, EC 4.1.2.48). Catalysed by threonine aldolase: 111937482.
  L-Threonine => 2-Oxobutanoate. L-Threonine <=> 2-Oxobutanoate + Ammonia (R00996, EC 4.3.1.19). Catalysed by threonine dehydratase: 111931026.
  L-Threonine => L-2-Amino-3-oxobutanoic acid. L-Threonine + NAD+ <=> L-2-Amino-3-oxobutanoic acid + NADH + H+ (R01465, EC 1.1.1.103). Catalysed by threonine 3-dehydrogenase: 111927365.
  L-Serine <=> Hydroxypyruvate. L-Serine + Pyruvate <=> Hydroxypyruvate + L-Alanine (R00585, EC 2.6.1.51). Catalysed by alanine-glyoxylate transaminase / serine-glyoxylate transaminase / serine-pyruvate transaminase: AGXT.
  L-Serine <=> Glycine. L-Serine + Glyoxylate <=> Hydroxypyruvate + Glycine (R00588, EC 2.6.1.45). Catalysed by alanine-glyoxylate transaminase / serine-glyoxylate transaminase / serine-pyruvate transaminase: AGXT.
  L-Serine <=> D-Serine (R00589, EC 5.1.1.18). Catalysed by serine racemase: SRR (111937754).
  D-Serine <=> Pyruvate. D-Serine <=> Pyruvate + Ammonia (R00221, EC 4.3.1.18). Catalysed by D-serine ammonia-lyase: 111925481.
  L-Serine => L-Cysteine. L-Serine + Hydrogen sulfide <=> L-Cysteine + H2O (R00891, EC 4.2.1.22). Catalysed by cystathionine beta-synthase: 111927493, 111927519.
  D-Glycerate <=> Hydroxypyruvate. D-Glycerate + NAD+ <=> Hydroxypyruvate + NADH + H+ (R01388, EC 1.1.1.81). Catalysed by glyoxylate/hydroxypyruvate reductase: GRHPR (111942935).
  D-Glycerate <=> Hydroxypyruvate. D-Glycerate + NADP+ <=> Hydroxypyruvate + NADPH + H+ (R01392, EC 1.1.1.79, 1.1.1.81). Catalysed by glyoxylate/hydroxypyruvate reductase: GRHPR.
  D-Glycerate => 2-Phospho-D-glycerate. D-Glycerate + ATP <=> 2-Phospho-D-glycerate + ADP (R08572, EC 2.7.1.165). Catalysed by glycerate 2-kinase: GLYCTK (111935153).
  2-Phospho-D-glycerate <=> 3-Phospho-D-glycerate (R01518, EC 5.4.2.11). Catalysed by 2,3-bisphosphoglycerate-dependent phosphoglycerate mutase: PGAM1 (111931236); bisphosphoglycerate/phosphoglycerate mutase: BPGM (111928156).

This pathway is Glycine, serine and threonine metabolism - Cyanistes caeruleus (blue tit).
KEGG pathway ccae00260
Class: Metabolism > Amino acid metabolism

[Modules complete in this genome]
  Serine biosynthesis, glycerate-3P => serine (M00020)
  Cysteine biosynthesis, homocysteine + serine => cysteine (M00338)
  Creatine pathway (M00047)
  Betaine biosynthesis, choline => betaine (M00555)
  Glycine cleavage system (M00621)
  Betaine metabolism, animals, betaine => glycine (M00974)
